MapMan bin: RNA processing > RNA surveillance > mRNA deadenylation-dependent decay > mRNA decapping complex
Species: Olea europaea
Database: MapMan bin assignment (PLAZA 5.0)
Identifier: 16.4.2.2
Parent bin: RNA processing > RNA surveillance > mRNA deadenylation-dependent decay
Child terms with annotated genes: RNA processing > RNA surveillance > mRNA deadenylation-dependent decay > mRNA decapping complex > regulatory component DCP1 (4); RNA processing > RNA surveillance > mRNA deadenylation-dependent decay > mRNA decapping complex > hydrolase component DCP2 (1); RNA processing > RNA surveillance > mRNA deadenylation-dependent decay > mRNA decapping complex > regulatory component DCP5 (2); RNA processing > RNA surveillance > mRNA deadenylation-dependent decay > mRNA decapping complex > scaffold component VCS (3)

RNA processing > RNA surveillance > mRNA deadenylation-dependent decay > mRNA decapping complex > regulatory component DCP1 (4):
Oeu035574.3 Oeu007201.1 Oeu047835.2 Oeu027724.1

RNA processing > RNA surveillance > mRNA deadenylation-dependent decay > mRNA decapping complex > hydrolase component DCP2 (1):
Oeu017646.1

RNA processing > RNA surveillance > mRNA deadenylation-dependent decay > mRNA decapping complex > regulatory component DCP5 (2):
- Oeu018295.1
- Oeu041874.1

RNA processing > RNA surveillance > mRNA deadenylation-dependent decay > mRNA decapping complex > scaffold component VCS (3):
- Oeu005542.2
- Oeu062674.2
- Oeu026625.1
